Organism: Viridibacillus arvi. Proteins placed by automatic annotation (unreviewed entries).

Sub-pathway: xanthine from guanine
Step 1 of 1: guanine deaminase (EC 3.5.4.3). Genes: AMD00_21245 (A0A0M0L968)
  guanine + H2O + H(+) = xanthine + NH4(+) [RHEA:14665]

Pathway: guanine degradation (purine metabolism) in Viridibacillus arvi.
